Hydrogen sulfide biosynthesis in Amycolatopsis xylanica

Class: Sulfur metabolism. Proteins placed by automatic annotation (unreviewed entries).

Sub-pathway: sulfite from sulfate
Step 1 of 3: sulfate adenylyltransferase (EC 2.7.7.4); adenylyl-sulfate kinase (EC 2.7.1.25). Genes: cysC (SAMN05421504_101361, A0A1H2SX36)
  sulfate + ATP + H(+) = adenosine 5'-phosphosulfate + diphosphate [RHEA:18133]
  adenosine 5'-phosphosulfate + ATP = 3'-phosphoadenylyl sulfate + ADP + H(+) [RHEA:24152]
Step 2 of 3: adenylyl-sulfate kinase (EC 2.7.1.25). Genes: SAMN05421504_11325 (A0A1H3S870)
  adenosine 5'-phosphosulfate + ATP = 3'-phosphoadenylyl sulfate + ADP + H(+) [RHEA:24152]
